Pathway: Pyrimidine metabolism - Nitrospira tepida
KEGG pathway nti00240
Organism: Nitrospira tepida (Prokaryotes > Bacteria > Nitrospirota > Nitrospira)
The steps and any description are KEGG's general ones. This genome's genes are matched to them by orthology.
Class: Metabolism > Nucleotide metabolism

Pyrimidine ribonucleotide biosynthesis, UMP => UDP/UTP,CDP/CTP (module M00052, complete in this genome):
(1) UMP <=> UDP. ATP + UMP <=> ADP + UDP (R00158, EC 2.7.4.22). Catalysed by uridylate kinase: DNFV4_02652.
(2) UDP <=> UTP. ATP + UDP <=> ADP + UTP (R00156, EC 2.7.4.6). Catalysed by nucleoside-diphosphate kinase: DNFV4_02716.
(3) UTP => CTP. ATP + UTP + Ammonia <=> ADP + Orthophosphate + CTP (R00571, EC 6.3.4.2). Catalysed by CTP synthase: DNFV4_02930. Alternatively: ATP + UTP + L-Glutamine + H2O <=> ADP + Orthophosphate + CTP + L-Glutamate (R00573, EC 6.3.4.2). Catalysed by CTP synthase: DNFV4_02930.
(4) CTP <=> CDP. ATP + CDP <=> ADP + CTP (R00570, EC 2.7.4.6). Catalysed by nucleoside-diphosphate kinase: DNFV4_02716.

De novo pyrimidine biosynthesis, glutamine (+ PRPP) => UMP (module M00051, partly present):
(1) L-Glutamine => Carbamoyl phosphate. 2 ATP + L-Glutamine + HCO3- + H2O <=> 2 ADP + Orthophosphate + L-Glutamate + Carbamoyl phosphate (R00575, EC 6.3.5.5). Catalysed by carbamoyl-phosphate synthase large subunit: DNFV4_02939; carbamoyl-phosphate synthase small subunit: DNFV4_02942.
(2) Carbamoyl phosphate => N-Carbamoyl-L-aspartate. Carbamoyl phosphate + L-Aspartate <=> Orthophosphate + N-Carbamoyl-L-aspartate (R01397, EC 2.1.3.2). Catalysed by aspartate carbamoyltransferase catalytic subunit: DNFV4_02945.
(3) N-Carbamoyl-L-aspartate <=> (S)-Dihydroorotate. (S)-Dihydroorotate + H2O <=> N-Carbamoyl-L-aspartate (R01993, EC 3.5.2.3). Catalysed by dihydroorotase: DNFV4_02944.
(4) (S)-Dihydroorotate <=> Orotate. (S)-Dihydroorotate + Fumarate <=> Orotate + Succinate (R01867, EC 1.3.98.1). Catalysed by dihydroorotate dehydrogenase (fumarate): DNFV4_01367.
(5) Orotate + 5-Phospho-alpha-D-ribose 1-diphosphate <=> Orotidine 5'-phosphate. Orotidine 5'-phosphate + Diphosphate <=> Orotate + 5-Phospho-alpha-D-ribose 1-diphosphate (R01870, EC 2.4.2.10). Catalysed by orotate phosphoribosyltransferase: DNFV4_00348, DNFV4_00388.
(6) Orotidine 5'-phosphate => UMP. Orotidine 5'-phosphate <=> UMP + CO2 (R00965, EC 4.1.1.23). Catalysed by orotidine-5'-phosphate decarboxylase: DNFV4_04488.

Deoxyribonucleotide biosynthesis, ADP/GDP/CDP/UDP => dATP/dGTP/dCTP/dUTP (module M00053, partly present):
(1) ADP => dADP. dADP + Thioredoxin disulfide + H2O <=> Thioredoxin + ADP (R02017, EC 1.17.4.1). Catalysed by ribonucleoside-diphosphate reductase alpha chain: DNFV4_01887, DNFV4_02032, DNFV4_02353.
(2) dADP => dATP. ATP + dADP <=> ADP + dATP (R01137, EC 2.7.4.6). Catalysed by nucleoside-diphosphate kinase: DNFV4_02716.
(3) New starting compound: GDP => dGDP. dGDP + Thioredoxin disulfide + H2O <=> GDP + Thioredoxin (R02019, EC 1.17.4.1). Catalysed by ribonucleoside-diphosphate reductase alpha chain: DNFV4_01887, DNFV4_02032, DNFV4_02353.
(4) dGDP => dGTP. ATP + dGDP <=> ADP + dGTP (R01857, EC 2.7.4.6). Catalysed by nucleoside-diphosphate kinase: DNFV4_02716.
(5) New starting compound: CDP => dCDP. dCDP + Thioredoxin disulfide + H2O <=> Thioredoxin + CDP (R02024, EC 1.17.4.1). Catalysed by ribonucleoside-diphosphate reductase alpha chain: DNFV4_01887, DNFV4_02032, DNFV4_02353.
(6) dCDP <=> dCTP. ATP + dCDP <=> ADP + dCTP (R02326, EC 2.7.4.6). Catalysed by nucleoside-diphosphate kinase: DNFV4_02716.
(7) New starting compound: UDP => dUDP. dUDP + Thioredoxin disulfide + H2O <=> Thioredoxin + UDP (R02018, EC 1.17.4.1). Catalysed by ribonucleoside-diphosphate reductase alpha chain: DNFV4_01887, DNFV4_02032, DNFV4_02353.
(8) dUDP <=> dUTP. ATP + dUDP <=> ADP + dUTP (R02331, EC 2.7.4.6). Catalysed by nucleoside-diphosphate kinase: DNFV4_02716.

Further reactions:
- dTMP => dTDP. ATP + dTMP <=> ADP + dTDP (R02094, EC 2.7.4.9). Catalysed by dTMP kinase: DNFV4_02459, DNFV4_02460, DNFV4_03039.
- dTDP <=> dTTP. ATP + dTDP <=> ADP + dTTP (R02093, EC 2.7.4.6). Catalysed by nucleoside-diphosphate kinase: DNFV4_02716.
- Uracil => UMP. UMP + Diphosphate <=> Uracil + 5-Phospho-alpha-D-ribose 1-diphosphate (R00966, EC 2.4.2.9). Catalysed by pyrimidine operon attenuation protein / uracil phosphoribosyltransferase: DNFV4_02946.
- UMP => Uridine. UMP + H2O <=> Uridine + Orthophosphate (R00963, EC 3.1.3.5). Catalysed by 5'/3'-nucleotidase: DNFV4_04098; 5'-nucleotidase / UDP-sugar diphosphatase: DNFV4_00748.
- dUMP => dUDP. ATP + dUMP <=> ADP + dUDP (R02098, EC 2.7.4.9). Catalysed by dTMP kinase: DNFV4_02459, DNFV4_02460, DNFV4_03039.
- dUMP => Deoxyuridine. dUMP + H2O <=> Deoxyuridine + Orthophosphate (R02102, EC 3.1.3.5). Catalysed by 5'/3'-nucleotidase: DNFV4_04098; 5'-nucleotidase / UDP-sugar diphosphatase: DNFV4_00748.
- dTMP => Thymidine. dTMP + H2O <=> Thymidine + Orthophosphate (R01569, EC 3.1.3.5). Catalysed by 5'/3'-nucleotidase: DNFV4_04098; 5'-nucleotidase / UDP-sugar diphosphatase: DNFV4_00748.
- dTTP => dTMP. dTTP + H2O <=> dTMP + Diphosphate (R11323, EC 3.6.1.9, 3.6.1.-). Catalysed by nucleoside triphosphate diphosphatase: DNFV4_01535; nucleoside triphosphate pyrophosphatase: DNFV4_03903.
- UTP => UMP. UTP + H2O <=> UMP + Diphosphate (R00662, EC 3.6.1.9, 3.6.1.-). Catalysed by nucleoside triphosphate diphosphatase: DNFV4_01535; nucleoside triphosphate pyrophosphatase: DNFV4_03903.
- CTP => CMP. CTP + H2O <=> CMP + Diphosphate (R00515, EC 3.6.1.9, 3.6.1.-). Catalysed by nucleoside triphosphate diphosphatase: DNFV4_01535; nucleoside triphosphate pyrophosphatase: DNFV4_03903.
- CMP => Cytidine. CMP + H2O <=> Cytidine + Orthophosphate (R00511, EC 3.1.3.5). Catalysed by 5'/3'-nucleotidase: DNFV4_04098; 5'-nucleotidase / UDP-sugar diphosphatase: DNFV4_00748.
- CMP <=> CDP. ATP + CMP <=> ADP + CDP (R00512, EC 2.7.4.25). Catalysed by CMP/dCMP kinase: DNFV4_00642.
- dCMP => Deoxycytidine. dCMP + H2O <=> Deoxycytidine + Orthophosphate (R01664, EC 3.1.3.5). Catalysed by 5'/3'-nucleotidase: DNFV4_04098; 5'-nucleotidase / UDP-sugar diphosphatase: DNFV4_00748.
- dCMP <=> dCDP. ATP + dCMP <=> ADP + dCDP (R01665, EC 2.7.4.25). Catalysed by CMP/dCMP kinase: DNFV4_00642.
- 2'-Deoxy-5-hydroxymethylcytidine-5'-diphosphate => 2'-Deoxy-5-hydroxymethylcytidine-5'-triphosphate. 2'-Deoxy-5-hydroxymethylcytidine-5'-diphosphate + ATP <=> 2'-Deoxy-5-hydroxymethylcytidine-5'-triphosphate + ADP (R00139, EC 2.7.4.6). Catalysed by nucleoside-diphosphate kinase: DNFV4_02716.
- dCTP => dUTP. dCTP + H2O <=> dUTP + Ammonia (R02325, EC 3.5.4.13). Catalysed by dCTP deaminase: DNFV4_03696.
- 2',3'-Cyclic UMP => 3'-UMP. 2',3'-Cyclic UMP + H2O <=> 3'-UMP (R03538, EC 3.1.4.16). Catalysed by 2',3'-cyclic-nucleotide 2'-phosphodiesterase: DNFV4_03872.
- 3'-UMP => Uridine. 3'-UMP + H2O <=> Uridine + Orthophosphate (R01877, EC 3.1.3.6). Catalysed by 5'/3'-nucleotidase: DNFV4_04098.
- 2',3'-Cyclic CMP => 3'-CMP. 2',3'-Cyclic CMP + H2O <=> 3'-CMP (R03929, EC 3.1.4.16). Catalysed by 2',3'-cyclic-nucleotide 2'-phosphodiesterase: DNFV4_03872.
- 3'-CMP => Cytidine. 3'-CMP + H2O <=> Cytidine + Orthophosphate (R02370, EC 3.1.3.6). Catalysed by 5'/3'-nucleotidase: DNFV4_04098.

Modules complete in this genome:
- Pyrimidine ribonucleotide biosynthesis, UMP => UDP/UTP,CDP/CTP (M00052)
